A KEGG organism pathway
Organism: Stegodyphus dumicola (Eukaryotes > Animals > other Arthropods > Chelicerates)
Derived from the reference map by orthology, which does not show that the pathway is active here.

[Interactions and regulation (reference wiring, genes placed by orthology)]
  Hrs binds TSG101.
  Tnpo-SR binds 118189910 [CPSF6_7].
  118189910 [CPSF6_7] binds Tnpo-SR.
  Ran binds emb.
  Cdk9 phosphorylates TH1/118193806 [WHSC2]/118193484 [RDBP] and spt4/Spt5.

[Genes]
  BicD (118194958): protein bicaudal D-like isoform X1 [K18739]
  fal (118197373): deoxynucleoside triphosphate triphosphohydrolase SAMHD1-like isoform X1 [K22544; EC 3.1.5.-]
  118187073: putative peptidyl-prolyl cis-trans isomerase dodo [K09578; EC 5.2.1.8]
  Snr1 (118181392): SWI/SNF-related matrix-associated actin-dependent regulator of chromatin subfamily B member 1-A-like isoform X1 [K11648]
  118189910: cleavage and polyadenylation specificity factor subunit 6-like [K14398]
  Tnpo-SR (118181370): transportin-3-like [K15436]
  118193117: E3 SUMO-protein ligase RanBP2-like isoform X1 [K12172; EC 2.3.2.-]
  Nup153 (118191565): nuclear pore complex protein Nup153-like [K14296]
  nej (118184448): CREB-binding protein-like [K04498; EC 2.3.1.48]
  Gcn5 (118189606): histone acetyltransferase KAT2A-like isoform X1 [K06062; EC 2.3.1.48]
  Cdk9 (118198168): cyclin-dependent kinase 9-like [K02211; EC 2.7.11.22, 2.7.11.23]
  118195127: cyclin-T2-like isoform X1 [K15188]
  Su(Tpl) (118202044): RNA polymerase II elongation factor ELL-like [K15183]
  118193806: negative elongation factor A-like isoform X1 [K15179]
  TH1 (118180770): negative elongation factor D-like [K15181]
  118193484: negative elongation factor E-like [K15182]
  spt4 (118184112): transcription elongation factor SPT4-like [K15171]
  Spt5 (118186302): transcription elongation factor SPT5-like [K15172]
  emb (118197728): exportin-1-like [K14290]
  Ran (118198923): GTP-binding nuclear protein Ran [K07936]
  Fur2 (118188184): furin-like protease 2 [K01349; EC 3.4.21.75]
  118184093: furin-like protease 1, isoforms 1/1-X/2 isoform X1 [K01349; EC 3.4.21.75]
  118185709: furin-like protease 1, isoforms 1/1-X/2 isoform X1 [K01349; EC 3.4.21.75]
  118183894: probable serine incorporator [K25655]
  Hrs (118193644): hepatocyte growth factor-regulated tyrosine kinase substrate-like isoform X1 [K12182]
  TSG101 (118195551): tumor susceptibility gene 101 protein-like [K12183]
  118193073: charged multivesicular body protein 6-A-like [K12195]
  118179278: programmed cell death 6-interacting protein-like [K12200]
  118183222: vacuolar protein sorting-associated protein 4B-like [K12196]

Name of this pathway: Viral life cycle - HIV-1 - Stegodyphus dumicola
KEGG pathway sdm03250
Class: Genetic Information Processing > Information processing in viruses
